Arthrobacter saudimassiliensis 11W110_air

Carbohydrate-active enzymes of this genome, by CAZy family (locus or protein name [GenBank protein]).
Taxonomy ID: 1461584
Lineage: cellular organisms; Bacteria; Bacillati; Actinomycetota; Actinomycetes; Micrococcales; Micrococcaceae; Arthrobacter
Glycoside Hydrolases (GH) in 29 proteins; GlycosylTransferases (GT) in 42 proteins; Carbohydrate Esterases (CE) in 4 proteins; Carbohydrate-Binding Modules (CBM) in 8 proteins

GH1 (1): BN1051_01367 (Bglb_2) [CEA08032.1]
GH2 (1): BN1051_00896 (UidA) [CEA07580.1]
GH3 (2): BN1051_02968 (BglX) [CEA09596.1]; BN1051_00677 [CEA07365.1]
GH13 (9): BN1051_00003 (TreS) [CEA06541.1]; BN1051_00004 (Glge1) [CEA06544.1]; BN1051_00614 (NplT) [CEA07302.1]; BN1051_02202 (TreY) [CEA08844.1]; BN1051_02873 (Mall_3) [CEA09503.1]; BN1051_02885 (Mall_4) [CEA09515.1]; BN1051_03292 (Mall_5) [CEA09912.1]; BN1051_01332 [CEA07997.1]; BN1051_01973 (Mall_2) [CEA08617.1]
GH15 (1): BN1051_03125 [CEA09753.1]
GH25 (1): BN1051_01997 (AcM) [CEA08640.1]
GH76 (1): BN1051_00160 [CEA06842.1]
GH77 (1): BN1051_02599 (MalQ) [CEA09232.1]
GH79 (1): BN1051_01778 [CEA08430.1]
GH114 (1): BN1051_01035 [CEA07714.1]
GH184 (1): BN1051_02121 [CEA08763.1]
GHnc (3): BN1051_00807 (Rpf2_2) [CEA07493.1]; BN1051_01003 [CEA07682.1]; BN1051_02642 [CEA09274.1]
GHnc+CBM50 (1): BN1051_00574 (Rpf2_1) [CEA07262.1]
GT2 (16): BN1051_01473 [CEA08135.1]; BN1051_00828 (Wfgd_1) [CEA07513.1]; BN1051_01335 [CEA08000.1]; BN1051_01378 (YfdH) [CEA08042.1]; BN1051_01806 (Tagf_1) [CEA08458.1]; BN1051_01808 (Tagf_2) [CEA08460.1]; BN1051_01922 (Glft1_1) [CEA08567.1]; BN1051_01923 (Glft1_2) [CEA08568.1]; BN1051_01996 (EpsE) [CEA08639.1]; BN1051_01999 [CEA08642.1]; BN1051_02003 (Glft2) [CEA08646.1]; BN1051_02330 (Epsh_3) [CEA08967.1]; BN1051_01346 (fragment) [CEA08011.1]; BN1051_01800 [CEA08452.1]; BN1051_01807 [CEA08459.1]; BN1051_01994 [CEA08637.1]
GT4 (9): BN1051_01537 (GumH) [CEA08199.1]; BN1051_00548 (Msha_1) [CEA07236.1]; BN1051_00920 (MgS) [CEA07601.1]; BN1051_01439 (GlgA) [CEA08102.1]; BN1051_01813 (Msha_3) [CEA08465.1]; BN1051_01814 [CEA08466.1]; BN1051_03027 (TuaC) [CEA09655.1]; BN1051_00627 [CEA07315.1]; BN1051_01798 (fragment) [CEA08450.1]
GT9 (3): BN1051_00587 (Rfaf_1) [CEA07275.1]; BN1051_00629 (RfaQ) [CEA07317.1]; BN1051_00633 [CEA07321.1]
GT20 (1): BN1051_03286 (OtsA) [CEA09907.1]
GT28 (1): BN1051_01157 (MurG) [CEA07833.1]
GT35 (1): BN1051_00005 (MalP) [CEA06546.1]
GT39 (1): BN1051_00800 (PmT) [CEA07486.1]
GT51 (1): BN1051_02460 (PbpF) [CEA09097.1]
GT87 (3): BN1051_00219 [CEA06915.1]; BN1051_00138 [CEA06800.1]; BN1051_02304 [CEA08942.1]
GT119 (2): BN1051_01156 (Ftsw_2) [CEA07832.1]; BN1051_00510 (Ftsw_1) [CEA07196.1]
GTnc (4): BN1051_00584 [CEA07272.1]; BN1051_00790 (probable fragment) [CEA07476.1]; BN1051_01810 (YkvP) [CEA08462.1]; BN1051_00628 [CEA07316.1]
CE7 (1): BN1051_02969 (AxeA) [CEA09597.1]
CE9 (2): BN1051_00188 (Naga_1) [CEA06884.1]; BN1051_01905 (Naga_2) [CEA08551.1]
CE14 (1): BN1051_00765 (Mca_1) [CEA07451.1]
CBM48+GH13 (4): BN1051_00002 (GlgB) [CEA06539.1]; BN1051_02203 (Glgx_2) [CEA08845.1]; BN1051_00008 (Glgx_1) [CEA06552.1]; BN1051_02201 [CEA08843.1]
CBM50 (2): BN1051_01328 [CEA07993.1]; BN1051_02015 [CEA08658.1]
CBM50+CBM50+GH23 (1): BN1051_01142 (Sle1) [CEA07819.1]